A KEGG organism pathway
Organism: Chlorocebus sabaeus (green monkey) (Eukaryotes > Animals > Mammals > Primates)
Derived from the reference map by orthology, which does not show that the pathway is active here.

Interactions and regulation (reference wiring, genes placed by orthology):
- 103224088 [IGH] group (103224088 [IGH], 103229820 [IGH], 103229828 [IGH], 103229838 [IGH], 103229839 [IGH], 103229845 [IGH], 103229849 [IGH], 103229850 [IGH], 103229864 [IGH], 103229935 [IGH], 103229939 [IGH], 103229942 [IGH], 103229943 [IGH], 103247608 [IGH]) activates the complex of MS4A2 + FCER1A + FCER1G.
- INPP5D inhibits Phosphatidylinositol-3,4,5-trisphosphate.
- Phosphatidylinositol-3,4,5-trisphosphate binds PLCG1/PLCG2.
- PLCG1/PLCG2 activates D-myo-Inositol 1,4,5-trisphosphate.
- LYN activates MS4A2, FCER1G, BTK and SYK by phosphorylation.
- LYN inhibits FYN.
- BTK activates PLCG1/PLCG2 by phosphorylation.
- FYN activates GAB2 by phosphorylation.
- GAB2 activates PIK3CA group (PIK3CA, PIK3CD, PIK3CB, PIK3R1, PIK3R3, PIK3R2).
- PIK3CA group activates PDPK1 and RAC1/RAC2/RAC3.
- PDPK1 activates AKT1/AKT3/AKT2.
- RAC1/RAC2/RAC3 activates MAP2K4/MAP2K7 and MAP2K3/MAP2K6.
- MAP2K3/MAP2K6 activates MAPK13 group (MAPK13, MAPK14, MAPK11, MAPK12).
- MAP2K4/MAP2K7 activates MAPK8/MAPK10/MAPK9.
- SYK activates PLCG1/PLCG2, PIK3CA group, LCP2, VAV3/VAV1/VAV2 and LAT by phosphorylation.
- SYK activates GAB2.
- SYK binds FCER1G.
- LCP2 activates PLCG1/PLCG2 and VAV3/VAV1/VAV2.
- VAV3/VAV1/VAV2 activates RAC1/RAC2/RAC3.
- LAT activates GRB2.
- GRB2 activates SOS1/SOS2.
- SOS1/SOS2 activates HRAS/KRAS/NRAS.
- HRAS/KRAS/NRAS activates RAF1.
- RAF1 activates MAP2K1/MAP2K2.
- MAP2K1/MAP2K2 activates MAPK1/MAPK3 by phosphorylation.
- MAPK1/MAPK3 activates PLA2G4A group (PLA2G4A, PLA2G4C, PLA2G4F, PLA2G4D, PLA2G4E, PLA2G4B).
- PLA2G4A group activates Arachidonate.
- 103224088 [IGH] group activates the complex of FCER1G + MS4A2 + FCER1A.

Genes:
- ALOX5 (103215810): arachidonate 5-lipoxygenase [K00461; EC 1.13.11.34]
- PIK3CA (103221212): phosphatidylinositol-4,5-bisphosphate 3-kinase catalytic subunit alpha [K00922; EC 2.7.1.153]
- PIK3CD (103225637): phosphatidylinositol-4,5-bisphosphate 3-kinase catalytic subunit delta [K00922; EC 2.7.1.153]
- PIK3CB (103241599): phosphatidylinositol-4,5-bisphosphate 3-kinase catalytic subunit beta [K00922; EC 2.7.1.153]
- PLCG1 (103245987): phospholipase [K01116; EC 3.1.4.11]
- PIK3R1 (103222594): phosphoinositide-3-kinase regulatory subunit 1 [K02649]
- PIK3R3 (103224900): phosphoinositide-3-kinase regulatory subunit 3 [K02649]
- PIK3R2 (103234391): phosphoinositide-3-kinase regulatory subunit 2 [K02649]
- PRKCA (103243171): protein kinase [K02677; EC 2.7.11.13]
- HRAS (103246363): HRas proto-oncogene, GTPase [K02833]
- INPP5D (103218100): inositol polyphosphate-5-phosphatase [K03084; EC 3.1.3.86]
- SOS1 (103220440): SOS Ras/Rac guanine nucleotide exchange factor 1 [K03099]
- SOS2 (103228953): SOS Ras/Rho guanine nucleotide exchange factor 2 [K03099]
- GRB2 (103243048): growth factor receptor bound protein 2 [K04364]
- RAF1 (103228031): Raf-1 proto-oncogene, serine/threonine kinase [K04366; EC 2.7.11.1]
- MAP2K1 (103245451): mitogen-activated protein kinase kinase 1 [K04368; EC 2.7.12.2]
- MAP2K2 (103233717): mitogen-activated protein kinase kinase 2 [K04369; EC 2.7.12.2]
- MAPK1 (103222941): mitogen-activated protein kinase 1 [K04371; EC 2.7.11.24]
- MAPK3 (103230532): mitogen-activated protein kinase 3 [K04371; EC 2.7.11.24]
- RAC1 (103246815): ras-related C3 botulinum toxin substrate 1 (rho family, small GTP binding protein Rac1) [K04392]
- MAP2K4 (103242403): mitogen-activated protein kinase kinase 4 [K04430; EC 2.7.12.2]
- MAP2K7 (103233823): mitogen-activated protein kinase kinase 7 [K04431; EC 2.7.12.2]
- MAP2K3 (103242535): mitogen-activated protein kinase kinase 3 [K04432; EC 2.7.12.2]
- MAP2K6 (103243132): mitogen-activated protein kinase kinase 6 [K04433; EC 2.7.12.2]
- MAPK8 (103215844): mitogen-activated protein kinase 8 [K04440; EC 2.7.11.24]
- MAPK10 (103235918): mitogen-activated protein kinase 10 [K04440; EC 2.7.11.24]
- MAPK9 (103245120): mitogen-activated protein kinase 9 [K04440; EC 2.7.11.24]
- MAPK13 (103221595): mitogen-activated protein kinase 13 [K04441; EC 2.7.11.24]
- MAPK14 (103221596): mitogen-activated protein kinase 14 [K04441; EC 2.7.11.24]
- MAPK11 (103223551): mitogen-activated protein kinase 11 [K04441; EC 2.7.11.24]
- MAPK12 (103223553): mitogen-activated protein kinase 12 [K04441; EC 2.7.11.24]
- AKT1 (103229784): AKT serine/threonine kinase 1 [K04456; EC 2.7.11.1]
- AKT3 (103230869): AKT serine/threonine kinase 3 [K04456; EC 2.7.11.1]
- AKT2 (103234702): AKT serine/threonine kinase 2 [K04456; EC 2.7.11.1]
- IL3 (103244501): interleukin 3 [K04736]
- CSF2 (103244503): colony stimulating factor 2 [K05427]
- IL5 (103244512): interleukin 5 [K05428]
- IL4 (103244520): interleukin 4 [K05430]
- IL13 (103244518): interleukin 13 [K05435]
- FYN (103240563): FYN proto-oncogene, Src family tyrosine kinase [K05703; EC 2.7.10.2]
- VAV3 (103224335): vav guanine nucleotide exchange factor 3 [K05730]
- VAV1 (103233784): vav guanine nucleotide exchange factor 1 [K05730]
- VAV2 (103239674): vav guanine nucleotide exchange factor 2 [K05730]
- LYN (103236819): LYN proto-oncogene, Src family tyrosine kinase [K05854; EC 2.7.10.2]
- SYK (103219736): spleen associated tyrosine kinase [K05855; EC 2.7.10.2]
- PLCG2 (103233371): phospholipase [K05859; EC 3.1.4.11]
- PDPK1 (103247598): 3-phosphoinositide dependent protein kinase 1 [K06276; EC 2.7.11.1]
- 103224088: uncharacterized LOC103224088 [K06856]
- 103229820: putative V-set and immunoglobulin domain-containing-like protein IGHV4OR15-8 [K06856]
- 103229828: putative V-set and immunoglobulin domain-containing-like protein IGHV4OR15-8 [K06856]
- 103229838: putative V-set and immunoglobulin domain-containing-like protein IGHV4OR15-8 [K06856]
- 103229839: uncharacterized LOC103229839 [K06856]
- 103229845: putative V-set and immunoglobulin domain-containing-like protein IGHV4OR15-8 [K06856]
- 103229849: putative V-set and immunoglobulin domain-containing-like protein IGHV4OR15-8 [K06856]
- 103229850: putative V-set and immunoglobulin domain-containing-like protein IGHV4OR15-8 [K06856]
- 103229864: uncharacterized LOC103229864 [K06856]
- 103229935: uncharacterized LOC103229935 [K06856]
- 103229939: putative V-set and immunoglobulin domain-containing-like protein IGHV4OR15-8 [K06856]
- 103229942: uncharacterized LOC103229942 [K06856]
- 103229943: uncharacterized LOC103229943 [K06856]
- 103247608: uncharacterized LOC103247608 [K06856]
- LCP2 (103244954): lymphocyte cytosolic protein 2 [K07361]
- LAT (103230245): linker for activation of T-cells [K07362]
- BTK (103232359): Bruton tyrosine kinase [K07370; EC 2.7.10.2]
- KRAS (103218763): KRAS proto-oncogene, GTPase [K07827]
- NRAS (103224167): neuroblastoma RAS viral oncogene homolog [K07828]
- RAC2 (103223272): ras-related C3 botulinum toxin substrate 2 (rho family, small GTP binding protein Rac2) [K07860]
- RAC3 (103243748): ras-related C3 botulinum toxin substrate 3 (rho family, small GTP binding protein Rac3) [K07861]
- FCER1G (103223689): Fc fragment of IgE receptor Ig [K07983]
- FCER1A (103223761): Fc fragment of IgE receptor Ia [K08089]
- MS4A2 (103234775): membrane spanning 4-domains A2 [K08090]
- GAB2 (103248110): GRB2 associated binding protein 2 [K08091]
- PLA2G4A (103230418): phospholipase A2 group IVA [K16342; EC 3.1.1.4]
- PLA2G4C (103235528): phospholipase A2 group IVC [K16342; EC 3.1.1.4]
- PLA2G4F (103245774): phospholipase A2 group IVF [K16342; EC 3.1.1.4]
- PLA2G4D (103245776): phospholipase A2 group IVD [K16342; EC 3.1.1.4]
- PLA2G4E (103245777): phospholipase A2 group IVE [K16342; EC 3.1.1.4]
- PLA2G4B (103246100): phospholipase A2 group IVB [K16342; EC 3.1.1.4]
- ALOX5AP (103214231): arachidonate 5-lipoxygenase-activating protein [K20735]

This pathway is Fc epsilon RI signaling pathway - Chlorocebus sabaeus (green monkey).
KEGG pathway csab04664
Class: Organismal Systems > Immune system

Fc epsilon RI-mediated signaling pathways in mast cells are initiated by the interaction of antigen (Ag) with IgE bound to the extracellular domain of the alpha chain of Fc epsilon RI. The activation pathways are regulated both positively and negatively by the interactions of numerous signaling molecules. Mast cells that are thus activated release preformed granules which contain biogenic amines (especially histamines) and proteoglycans (especially heparin). The activation of phospholipase A2 causes the release of membrane lipids followed by development of lipid mediators such as leukotrienes (LTC4, LTD4 and LTE4) and prostaglandins (especially PDG2). There is also secretion of cytokines, the most important of which are TNF-alpha, IL-4 and IL-5. These mediators and cytokines contribute to inflammatory responses.
